A KEGG organism pathway
Organism: Parasphingopyxis algicola (Prokaryotes > Bacteria > Alphaproteobacteria > Parasphingopyxis)
The steps and any description are KEGG's general ones. This genome's genes are matched to them by orthology.

Reactions:
* L-Methionine => S-Adenosyl-L-methionine. Orthophosphate + Diphosphate + S-Adenosyl-L-methionine <=> ATP + L-Methionine + H2O (R00177, EC 2.5.1.6). Catalysed by S-adenosylmethionine synthetase: HFP57_09150.
* cis-beta-D-Glucosyl-2-hydroxycinnamate => cis-2-Hydroxycinnamate. cis-beta-D-Glucosyl-2-hydroxycinnamate + H2O <=> cis-2-Hydroxycinnamate + D-Glucose (R04998, EC 3.2.1.21). Catalysed by beta-glucosidase: HFP57_06735.
* 3-Dehydroshikimate => 3,5-Dehydroshikimate. 3-Dehydroshikimate + NADP+ <=> 3,5-Dehydroshikimate + NADPH + H+ (R12885, EC 1.1.1.25). Catalysed by shikimate dehydrogenase: aroE (HFP57_11805).

This pathway is Biosynthesis of various plant secondary metabolites - Parasphingopyxis algicola.
KEGG pathway palg00999
Class: Metabolism > Biosynthesis of other secondary metabolites
